# Carbohydrate metabolism > starch metabolism > degradation > dephosphorylation > alpha-amylase-binding scaffold protein (LSF1)

Organism: Cenchrus purpureus
Source: MapMan bin assignment (PLAZA 5.0)

Genes assigned to this bin (1):
- GWHGAORA002353

Identifier: 3.2.3.2.3
Parent bin: Carbohydrate metabolism > starch metabolism > degradation > dephosphorylation
